# Taurine and hypotaurine metabolism - Candidatus Erwinia haradaeae
KEGG pathway ehd00430
Organism: Candidatus Erwinia haradaeae (Prokaryotes > Bacteria > Enterobacteria > Erwinia)
Projected from a reference pathway through KEGG orthologs, so not all of it need apply to this organism.
Class: Metabolism > Metabolism of other amino acids

[Phosphate acetyltransferase-acetate kinase pathway, acetyl-CoA => acetate (module M00579, complete in this genome)]
1. Acetyl-CoA <=> Acetyl phosphate. Acetyl-CoA + Orthophosphate <=> CoA + Acetyl phosphate (R00230, EC 2.3.1.8). Catalysed by phosphate acetyltransferase: pta (ERCIPSTX3056_109).
2. Acetyl phosphate <=> Acetate. ATP + Acetate <=> ADP + Acetyl phosphate (R00315, EC 2.7.2.1). Catalysed by acetate kinase: ackA (ERCIPSTX3056_110).

[Modules complete in this genome]
Phosphate acetyltransferase-acetate kinase pathway, acetyl-CoA => acetate (M00579)
